MapMan bin: Vesicle trafficking > endocytic trafficking > Retromer-mediated protein recycling > Retromer complex > component VPS29
Species: Aquilegia oxysepala
Database: MapMan bin assignment (PLAZA 5.0)
Identifier: 22.4.2.1.2
Parent bin: Vesicle trafficking > endocytic trafficking > Retromer-mediated protein recycling > Retromer complex

Genes assigned to this bin (1):
- Aqoxy3G03322
